Organism: Dioscorea dumetorum
Source: MapMan bin assignment (PLAZA 5.0)

Genes assigned to this bin (2):
- DDU860G0002
- DDU879G0586

MapMan bin: Cell cycle organisation > mitosis and meiosis > meiotic recombination > meiotic crossover > class I interference-sensitive crossover pathway > accessory protein (SPO22/ZIP4)
Identifier: 13.3.5.5.1.5
Parent bin: Cell cycle organisation > mitosis and meiosis > meiotic recombination > meiotic crossover > class I interference-sensitive crossover pathway
